Glycine, serine and threonine metabolism - Penaeus chinensis (fleshy prawn)
KEGG pathway pchn00260
Organism: Penaeus chinensis (fleshy prawn) (Eukaryotes > Animals > other Arthropods > Crustaceans)
The steps and any description are KEGG's general ones. This genome's genes are matched to them by orthology.
Class: Metabolism > Amino acid metabolism

[Serine biosynthesis, glycerate-3P => serine (module M00020, complete in this genome)]
(1) 3-Phospho-D-glycerate <=> 3-Phosphonooxypyruvate. 3-Phospho-D-glycerate + NAD+ <=> 3-Phosphonooxypyruvate + NADH + H+ (R01513, EC 1.1.1.95). Catalysed by D-3-phosphoglycerate dehydrogenase / 2-oxoglutarate reductase: 125042539.
(2) 3-Phosphonooxypyruvate <=> O-Phospho-L-serine. O-Phospho-L-serine + 2-Oxoglutarate <=> 3-Phosphonooxypyruvate + L-Glutamate (R04173, EC 2.6.1.52). Catalysed by phosphoserine aminotransferase: 125039006.
(3) O-Phospho-L-serine => L-Serine. O-Phospho-L-serine + H2O <=> L-Serine + Orthophosphate (R00582, EC 3.1.3.3). Catalysed by phosphoserine phosphatase: aay (125031039).

[Glycine cleavage system (module M00621, complete in this genome)]
(1) Glycine + Lipoylprotein <=> [Protein]-S8-aminomethyldihydrolipoyllysine + CO2 (R03425, EC 1.4.4.2). Catalysed by glycine cleavage system P protein (glycine dehydrogenase): 125033992.
(2) [Protein]-S8-aminomethyldihydrolipoyllysine + Tetrahydrofolate <=> Dihydrolipoylprotein + 5,10-Methylenetetrahydrofolate + Ammonia (R04125, EC 2.1.2.10). Catalysed by glycine cleavage system T protein (aminomethyltransferase): 125042402.
(3) Dihydrolipoylprotein => Lipoylprotein. Dihydrolipoylprotein + NAD+ <=> Lipoylprotein + NADH + H+ (R03815, EC 1.8.1.4). Catalysed by dihydrolipoyl dehydrogenase: 125044362.
(4) From the substrate of step 2: Glycine + Tetrahydrofolate => Ammonia + 5,10-Methylenetetrahydrofolate. Glycine + Tetrahydrofolate + NAD+ <=> 5,10-Methylenetetrahydrofolate + Ammonia + CO2 + NADH + H+ (R01221, EC 1.4.1.27). Catalysed by glycine cleavage system P protein (glycine dehydrogenase): 125033992; dihydrolipoyl dehydrogenase: 125044362; glycine cleavage system T protein (aminomethyltransferase): 125042402; glycine cleavage system H protein: ppl (125045104).

[Betaine metabolism, animals, betaine => glycine (module M00974, complete in this genome)]
(1) Betaine => N,N-Dimethylglycine. Betaine + L-Homocysteine <=> N,N-Dimethylglycine + L-Methionine (R02821, EC 2.1.1.5). Catalysed by betaine-homocysteine S-methyltransferase: 125033259, 125033278, 125035210, 125035256.
(2) N,N-Dimethylglycine => Sarcosine. N,N-Dimethylglycine + Tetrahydrofolate + Electron-transferring flavoprotein <=> Sarcosine + 5,10-Methylenetetrahydrofolate + Reduced electron-transferring flavoprotein (R01565, EC 1.5.8.4). Catalysed by dimethylglycine dehydrogenase: 125035399.
(3) Sarcosine => Glycine. Sarcosine + Tetrahydrofolate + Electron-transferring flavoprotein <=> Glycine + 5,10-Methylenetetrahydrofolate + Reduced electron-transferring flavoprotein (R00611, EC 1.5.8.3). Catalysed by sarcosine dehydrogenase: 125026237, Sardh (125034535).

[Cysteine biosynthesis, homocysteine + serine => cysteine (module M00338, complete in this genome)]
(1) L-Serine + L-Homocysteine => L-Cystathionine. L-Serine + L-Homocysteine <=> L-Cystathionine + H2O (R01290, EC 4.2.1.22). Catalysed by cystathionine beta-synthase: 125041334.
(2) L-Cystathionine <=> L-Cysteine. L-Cystathionine + H2O <=> L-Cysteine + Ammonia + 2-Oxobutanoate (R01001, EC 4.4.1.1). Catalysed by cystathionine gamma-lyase: Cth (125047541).

[Further reactions]
Sarcosine => Glycine. Sarcosine + H2O + Oxygen <=> Glycine + Formaldehyde + Hydrogen peroxide (R00610, EC 1.5.3.1). Catalysed by sarcosine oxidase / L-pipecolate oxidase: 125029784, 125036063, 125036138, 125036212, 125038166.
Glycine <=> L-Serine. 5,10-Methylenetetrahydrofolate + Glycine + H2O <=> Tetrahydrofolate + L-Serine (R00945, EC 2.1.2.1). Catalysed by glycine hydroxymethyltransferase: Shmt (125037115), 125041862.
L-Serine => Pyruvate. L-Serine <=> Pyruvate + Ammonia (R00220, EC 4.3.1.17, 4.3.1.19). Catalysed by L-serine/L-threonine ammonia-lyase: 125034689.
Betaine aldehyde => Betaine. Betaine aldehyde + NAD+ + H2O <=> Betaine + NADH + 2 H+ (R02565, EC 1.2.1.8). Catalysed by aldehyde dehydrogenase family 7 member A1: Aldh7A1 (125041933).
Betaine aldehyde => Betaine. Betaine aldehyde + NADP+ + H2O <=> Betaine + NADPH + 2 H+ (R02566, EC 1.2.1.8). Catalysed by aldehyde dehydrogenase family 7 member A1: Aldh7A1.
L-Threonine <=> Glycine. L-Threonine <=> Glycine + Acetaldehyde (R00751, EC 4.1.2.48). Catalysed by threonine aldolase: 125024911, 125025770, 125041832, 125042144.
Glycine => Glyoxylate. Glycine + H2O + Oxygen <=> Glyoxylate + Ammonia + Hydrogen peroxide (R00366, EC 1.4.3.3). Catalysed by D-amino-acid oxidase: 125041240.
Glycine <=> Sarcosine. S-Adenosyl-L-methionine + Glycine <=> S-Adenosyl-L-homocysteine + Sarcosine (R00367, EC 2.1.1.20). Catalysed by glycine N-methyltransferase: 125035817.
Glycine <=> L-2-Amino-3-oxobutanoic acid. Acetyl-CoA + Glycine <=> CoA + L-2-Amino-3-oxobutanoic acid (R00371, EC 2.3.1.29). Catalysed by glycine C-acetyltransferase: Gcat (125030794).
Aminoacetone => Methylglyoxal. Aminoacetone + H2O + Oxygen <=> Methylglyoxal + Ammonia + Hydrogen peroxide (R02529, EC 1.4.3.4). Catalysed by monoamine oxidase: 125047895.
Glycine <=> Glyoxylate. Glycine + 2-Oxoglutarate <=> Glyoxylate + L-Glutamate (R00372, EC 2.6.1.44). Catalysed by alanine-glyoxylate transaminase / (R)-3-amino-2-methylpropionate-pyruvate transaminase: 125048334; alanine-glyoxylate transaminase / serine-glyoxylate transaminase / serine-pyruvate transaminase: Agxt (125036614).
Glycine => 5-Aminolevulinate. Succinyl-CoA + Glycine <=> 5-Aminolevulinate + CoA + CO2 (R00830, EC 2.3.1.37). Catalysed by 5-aminolevulinate synthase: Alas (125025010).
Glycine <=> L-Allothreonine. L-Allothreonine <=> Glycine + Acetaldehyde (R06171, EC 4.1.2.48). Catalysed by threonine aldolase: 125024911, 125025770, 125041832, 125042144.
L-Threonine => 2-Oxobutanoate. L-Threonine <=> 2-Oxobutanoate + Ammonia (R00996, EC 4.3.1.19). Catalysed by L-serine/L-threonine ammonia-lyase: 125034689.
L-Threonine => L-2-Amino-3-oxobutanoic acid. L-Threonine + NAD+ <=> L-2-Amino-3-oxobutanoic acid + NADH + H+ (R01465, EC 1.1.1.103). Catalysed by threonine 3-dehydrogenase: Tdh (125046942).
L-Serine <=> Hydroxypyruvate. L-Serine + Pyruvate <=> Hydroxypyruvate + L-Alanine (R00585, EC 2.6.1.51). Catalysed by alanine-glyoxylate transaminase / serine-glyoxylate transaminase / serine-pyruvate transaminase: Agxt.
L-Serine <=> Glycine. L-Serine + Glyoxylate <=> Hydroxypyruvate + Glycine (R00588, EC 2.6.1.45). Catalysed by alanine-glyoxylate transaminase / serine-glyoxylate transaminase / serine-pyruvate transaminase: Agxt.
L-Serine <=> D-Serine (R00589, EC 5.1.1.18). Catalysed by serine racemase: 125046522, 125046590.
D-Serine <=> Pyruvate. D-Serine <=> Pyruvate + Ammonia (R00221, EC 4.3.1.18). Catalysed by D-serine ammonia-lyase: 125037386.
L-Serine => L-Cysteine. L-Serine + Hydrogen sulfide <=> L-Cysteine + H2O (R00891, EC 4.2.1.22). Catalysed by cystathionine beta-synthase: 125041334.
D-Glycerate <=> Hydroxypyruvate. D-Glycerate + NAD+ <=> Hydroxypyruvate + NADH + H+ (R01388, EC 1.1.1.81). Catalysed by glyoxylate/hydroxypyruvate reductase: 125046892.
D-Glycerate <=> Hydroxypyruvate. D-Glycerate + NADP+ <=> Hydroxypyruvate + NADPH + H+ (R01392, EC 1.1.1.79, 1.1.1.81). Catalysed by glyoxylate/hydroxypyruvate reductase: 125046892.
D-Glycerate => 2-Phospho-D-glycerate. D-Glycerate + ATP <=> 2-Phospho-D-glycerate + ADP (R08572, EC 2.7.1.165). Catalysed by glycerate 2-kinase: 125038096, 125043915.
2-Phospho-D-glycerate <=> 3-Phospho-D-glycerate (R01518, EC 5.4.2.11). Catalysed by 2,3-bisphosphoglycerate-dependent phosphoglycerate mutase: 125046111.

[Modules complete in this genome]
Serine biosynthesis, glycerate-3P => serine (M00020)
Cysteine biosynthesis, homocysteine + serine => cysteine (M00338)
Glycine cleavage system (M00621)
Betaine metabolism, animals, betaine => glycine (M00974)
